Protein lipoylation via endogenous pathway in Prevotella bivia DSM 20514

Class: Protein modification. Proteins placed by automatic annotation (unreviewed entries).

Sub-pathway: protein N(6)-(lipoyl)lysine from octanoyl-[acyl-carrier-protein]
Step 2 of 2: lipoyl synthase (EC 2.8.1.8). Genes: lipA (PrebiDRAFT_2037, I4ZBW4)
  [[Fe-S] cluster scaffold protein carrying a second [4Fe-4S](2+) cluster] + N(6)-octanoyl-L-lysyl-[protein] + 2 oxidized [2Fe-2S]-[ferredoxin] + 2 S-adenosyl-L-methionine + 4 H(+) = [[Fe-S] cluster scaffold protein] + N(6)-[(R)-dihydrolipoyl]-L-lysyl-[protein] + 4 Fe(3+) + 2 hydrogen sulfide + 2 5'-deoxyadenosine + 2 L-methionine + 2 reduced [2Fe-2S]-[ferredoxin] [RHEA:16585]
